A KEGG organism pathway
Organism: Hyalella azteca (Eukaryotes > Animals > other Arthropods > Crustaceans)
Projected from a reference pathway through KEGG orthologs, so not all of it need apply to this organism.

## Interactions and regulation (reference wiring, genes placed by orthology)
* Key: -> activation, -| inhibition, => induced expression, =| repressed expression, --- binding, -+- dissociation, ..> indirect effect, -/- lost interaction, ... state change.
* 108674516 [COL2A] group (108674516 [COL2A], 108666466 [COL4A], 108666468 [COL4A], 108681037 [COL9A]) -> 108664561 [ITGB1]/108683100 [ITGB1]
* LanB2 group (LanB2, LanB1, LanA, 108668909 [LAMA1_2]) -> 108664561 [ITGB1]/108683100 [ITGB1]
* 108674516 [COL2A] group -> 108664561 [ITGB1]/108683100 [ITGB1]
* LanB2 group -> 108664561 [ITGB1]/108683100 [ITGB1]
* 108682050 [FRAS1] -> 108664561 [ITGB1]/108683100 [ITGB1]
* LanB2 group -> 108664561 [ITGB1]/108683100 [ITGB1]
* 108680244 [RELN] -> 108664561 [ITGB1]/108683100 [ITGB1]
* Tsp -> 108664561 [ITGB1]/108683100 [ITGB1]
* 108674516 [COL2A] group -> 108664561 [ITGB1]/108683100 [ITGB1]
* 108674516 [COL2A] group -> 108664561 [ITGB1]/108683100 [ITGB1]
* LanB2 group -> 108664561 [ITGB1]/108683100 [ITGB1]
* Tsp -> 108677640 [ITGAV]
* LanB2 group -> 108670126 [SV2]/108673715 [SV2]/108679325 [SV2]
* 108674516 [COL2A] group -> 108664561 [ITGB1]/108683100 [ITGB1]
* 108674516 [COL2A] group -> 108664561 [ITGB1]/108683100 [ITGB1]
* Tsp -> 108681916 [CD36]
* LanB2 group -> 108664561 [ITGB1]/108683100 [ITGB1]
* 108674516 [COL2A] group -> 108677640 [ITGAV]
* LanB2 group -> 108677640 [ITGAV]
* LanB2 group -> 108664561 [ITGB1]/108683100 [ITGB1]

## Genes
* 108674516: collagen alpha-1(I) chain isoform X1 [K19719]
* 108666466: collagen alpha-2(IV) chain [K06237]
* 108666468: collagen alpha-5(IV) chain [K06237]
* 108681037: collagen alpha-1(IX) chain isoform X1 [K08131]
* 108668909: laminin subunit alpha-2 [K05637]
* LanA (108666416): laminin subunit alpha [K06240]
* LanB1 (108678803): laminin subunit beta-1 isoform X1 [K05636]
* LanB2 (108672258): laminin subunit gamma-1 isoform X1 [K05635]
* 108680244: reelin [K06249; EC 3.4.21.-]
* Tsp (108683238): cartilage oligomeric matrix protein isoform X1 [K04659]
* 108682050: extracellular matrix organizing protein FRAS1 [K23379]
* 108678093: agrin [K06254]
* 108677640: integrin alpha-PS1 [K06487]
* 108664561: LOW QUALITY PROTEIN: integrin beta-PS-like [K05719]
* 108683100: integrin beta-PS [K05719]
* 108670126: synaptic vesicle glycoprotein 2B [K06258]
* 108673715: synaptic vesicle glycoprotein 2B [K06258]
* 108679325: uncharacterized protein LOC108679325 [K06258]
* 108681916: lysosome membrane protein 2-like [K06259]
* Hml (108668835): uncharacterized protein LOC108668835

Name of this pathway: ECM-receptor interaction - Hyalella azteca
KEGG pathway hazt04512
Class: Environmental Information Processing > Signaling molecules and interaction

The extracellular matrix (ECM) consists of a complex mixture of structural and functional macromolecules and serves an important role in tissue and organ morphogenesis and in the maintenance of cell and tissue structure and function. Specific interactions between cells and the ECM are mediated by transmembrane molecules, mainly integrins and perhaps also proteoglycans, CD36, or other cell-surface-associated components. These interactions lead to a direct or indirect control of cellular activities such as adhesion, migration, differentiation, proliferation, and apoptosis. In addition, integrins function as mechanoreceptors and provide a force-transmitting physical link between the ECM and the cytoskeleton. Integrins are a family of glycosylated, heterodimeric transmembrane adhesion receptors that consist of noncovalently bound alpha- and beta-subunits.
